Organism: Lotus japonicus
Source: PlantRegMap
Method: promoter motif matches that lie in conserved elements or pass the FunTFBS conservation filter

Targets with a functional binding site (FunTFBS) (57):
Lj0g3v0014659, Lj0g3v0017019, Lj0g3v0017029, Lj0g3v0021469, Lj0g3v0038139, Lj0g3v0050469, Lj0g3v0082389, Lj0g3v0125369, Lj0g3v0156859, Lj0g3v0164159, Lj0g3v0187079, Lj0g3v0210589, Lj0g3v0243609, Lj0g3v0243799, Lj0g3v0264109, Lj0g3v0265239, Lj0g3v0309989, Lj0g3v0327789, Lj0g3v0328229, Lj0g3v0328239, Lj1g3v0415890, Lj1g3v4058470, Lj1g3v4058480, Lj1g3v4931680, Lj2g3v0205710,
Lj2g3v0435510, Lj2g3v0635940, Lj2g3v0635950, Lj2g3v0766390, Lj2g3v1068660, Lj2g3v2002760, Lj2g3v3337510, Lj3g3v3155110, Lj4g3v0149130, Lj4g3v0149210, Lj4g3v0149220, Lj4g3v0620530, Lj4g3v0708660, Lj4g3v2375030, Lj4g3v2375040, Lj4g3v2406420, Lj4g3v2406430, Lj4g3v2406440, Lj4g3v2775600, Lj4g3v3015160, Lj5g3v0065660, Lj5g3v0876000, Lj5g3v0876010, Lj5g3v1430020, Lj5g3v2027210,
Lj5g3v2029430, Lj5g3v2029440, Lj5g3v2031900, Lj5g3v2153860, Lj5g3v2241010, Lj6g3v0777250, Lj6g3v0958320

Targets with a motif in a conserved element (404):
Lj4g3v2139380, Lj0g3v0109849, Lj4g3v0213530, Lj0g3v0309229, Lj4g3v2895420, Lj0g3v0314339, Lj4g3v0213430, Lj0g3v0323209, Lj0g3v0337949, Lj1g3v0095080, Lj0g3v0312649, Lj0g3v0297519, Lj4g3v0214730, Lj0g3v0326559, Lj0g3v0052729, Lj0g3v0330309, Lj0g3v0026659, Lj0g3v0323579, Lj1g3v0261830, Lj0g3v0297649, Lj0g3v0199169, Lj0g3v0073939, Lj1g3v4446650, Lj0g3v0309239, Lj0g3v0291049,
Lj0g3v0363709, Lj5g3v1699300, Lj3g3v0306870, Lj1g3v3007740, Lj3g3v3678800, Lj1g3v1561380, Lj6g3v1880100, Lj0g3v0025509, Lj6g3v1503520, Lj1g3v0095090, Lj0g3v0308149, Lj0g3v0334339, Lj0g3v0073919, Lj0g3v0306149, Lj0g3v0305019, Lj0g3v0025579, Lj4g3v0213640, Lj0g3v0319919, Lj3g3v1382550, Lj0g3v0244169, Lj1g3v2110450, Lj0g3v0306059, Lj0g3v0028659, Lj0g3v0319849, Lj0g3v0160249,
Lj0g3v0304569, Lj5g3v0840930, Lj3g3v0838340, Lj0g3v0309509, Lj4g3v0214630, Lj0g3v0302819, Lj0g3v0321079, Lj0g3v0315829, Lj0g3v0291729, Lj0g3v0325219, Lj2g3v3339750, Lj0g3v0306069, Lj0g3v0160289, Lj0g3v0357209, Lj0g3v0308839, Lj0g3v0052769, Lj0g3v0105559, Lj0g3v0338609, Lj0g3v0145829, Lj6g3v0000070, Lj0g3v0331199, Lj0g3v0353929, Lj2g3v1828610, Lj0g3v0345049, Lj5g3v1602280,
Lj0g3v0134029, Lj1g3v5060620, Lj6g3v1088810, Lj0g3v0027999, Lj2g3v3260110, Lj0g3v0028689, Lj0g3v0028609, Lj2g3v0344990, Lj2g3v3084020, Lj0g3v0340509, Lj0g3v0025399, Lj0g3v0131409, Lj0g3v0262629, Lj0g3v0253669, Lj0g3v0025639, Lj5g3v1303510, Lj3g3v3260410, Lj2g3v2725480, Lj0g3v0078619, Lj0g3v0028569, Lj2g3v0435600, Lj0g3v0344549, Lj0g3v0339929, Lj1g3v2140790, Lj0g3v0337939,
Lj1g3v0604910, Lj0g3v0027519, Lj0g3v0312129, Lj2g3v2624090, Ljchlorog3v0010810, Lj3g3v0338920, Lj0g3v0359289, Lj3g3v1957890, Lj0g3v0027879, Lj1g3v0261900, Lj3g3v1831980, Lj5g3v1793480, Lj0g3v0304769, Lj3g3v0937700, Lj5g3v0642730, Lj0g3v0314679, Lj0g3v0027159, Lj0g3v0359169, Lj0g3v0169229, Lj0g3v0351239, Lj3g3v0139520, Lj0g3v0312089, Lj5g3v1602320, Lj0g3v0028639, Lj6g3v2007040,
Lj6g3v1691050, Lj4g3v0214680, Lj0g3v0027179, Lj0g3v0025589, Lj2g3v0533670, Lj0g3v0241689, Lj5g3v0642690, Lj0g3v0315279, Lj0g3v0340489, Lj0g3v0295559, Lj4g3v0213560, Lj0g3v0276199, Lj0g3v0311319, Lj0g3v0296019, Lj0g3v0298999, Lj4g3v0214560, Lj0g3v0026229, Lj0g3v0120579, Lj5g3v1207810, Lj4g3v0149060, Lj0g3v0296009, Lj0g3v0324769, Lj0g3v0329389, Lj0g3v0326129, Lj0g3v0328329,
Lj0g3v0315929, Lj3g3v0306880, Ljchlorog3v0011600, Lj0g3v0082659, Lj1g3v4725830, Lj3g3v1075110, Lj6g3v1691200, Lj0g3v0328979, Lj0g3v0311219, Lj0g3v0047669, Lj0g3v0317909, Lj0g3v0354249, Lj5g3v1207860, Lj0g3v0325849, Lj2g3v1695200, Lj0g3v0351769, Lj0g3v0109839, Lj0g3v0181509, Lj0g3v0160259, Lj0g3v0328209, Lj0g3v0052579, Lj0g3v0333399, Lj0g3v0250729, Lj0g3v0340339, Lj0g3v0302939,
Lj0g3v0028629, Lj0g3v0296559, Lj0g3v0161459, Lj5g3v0998690, Lj0g3v0348249, Lj0g3v0119309, Lj0g3v0085069, Lj4g3v2730320, Lj0g3v0333579, Lj0g3v0027549, Lj0g3v0317899, Lj0g3v0360589, Lj5g3v1550020, Lj5g3v2027130, Ljchlorog3v0010780, Lj4g3v0409500, Lj0g3v0339399, Lj6g3v1584620, Lj0g3v0026219, Lj0g3v0346129, Lj5g3v2258260, Lj0g3v0186669, Lj0g3v0322599, Lj0g3v0322129, Lj2g3v3133960,
Lj0g3v0082679, Lj6g3v0000080, Lj1g3v4012770, Lj0g3v0324929, Lj3g3v2340930, Lj1g3v3342750, Lj0g3v0201519, Lj0g3v0320299, Lj0g3v0102029, Lj4g3v0214550, Lj0g3v0321949, Lj5g3v2288970, Lj0g3v0304189, Lj0g3v0348239, Lj0g3v0324879, Lj6g3v2258890, Lj3g3v0140670, Lj4g3v0214500, Lj0g3v0357819, Lj0g3v0340569, Lj0g3v0155279, Lj4g3v0484200, Lj0g3v0340559, Lj0g3v0318949, Lj2g3v2843060,
Lj0g3v0335639, Lj0g3v0187369, Lj2g3v0195430, Lj1g3v0095100, Lj1g3v4564800, Lj0g3v0339979, Lj0g3v0321539, Lj1g3v4717260, Lj0g3v0328319, Lj4g3v0214660, Lj0g3v0025599, Lj0g3v0342719, Lj0g3v0150309, Lj0g3v0319219, Lj1g3v0095010, Lj1g3v3704700, Lj5g3v0615270, Lj0g3v0326639, Lj1g3v4864310, Lj0g3v0213629, Lj0g3v0027509, Lj0g3v0314449, Lj4g3v0214490, Lj0g3v0336399, Lj0g3v0363599,
Lj5g3v1602290, Lj3g3v2661970, Lj0g3v0326019, Lj2g3v2925120, Lj3g3v2340960, Lj2g3v0533660, Lj0g3v0291389, Lj4g3v0214590, Lj0g3v0351589, Lj0g3v0026199, Lj0g3v0082649, Lj0g3v0323349, Lj3g3v0824950, Lj1g3v4303210, Lj1g3v1585820, Lj0g3v0025559, Lj0g3v0028089, Lj1g3v2063200, Lj2g3v1058110, Lj0g3v0349279, Lj0g3v0113809, Ljchlorog3v0015030, Lj0g3v0129589, Lj4g3v0211010, Lj3g3v1603900,
Lj0g3v0293009, Lj5g3v2027180, Lj0g3v0321979, Lj5g3v1207870, Lj4g3v0214650, Lj0g3v0341869, Lj0g3v0027539, Lj1g3v5020890, Ljchlorog3v0015170, Lj0g3v0025609, Lj4g3v0149010, Lj0g3v0025849, Lj4g3v2337940, Lj2g3v1645520, Lj5g3v0642700, Lj0g3v0243899, Ljchlorog3v0015210, Lj0g3v0308109, Lj0g3v0301209, Lj0g3v0311249, Lj0g3v0079999, Lj0g3v0360009, Lj0g3v0308819, Lj3g3v2809530, Lj1g3v1303730,
Lj4g3v0213590, Lj0g3v0326029, Lj0g3v0352039, Lj1g3v4864280, Lj1g3v0094980, Lj5g3v0802980, Lj5g3v0296180, Lj0g3v0317919, Lj0g3v0301199, Lj0g3v0205579, Lj0g3v0216439, Lj3g3v3363310, Lj0g3v0314179, Lj0g3v0333939, Lj0g3v0354559, Lj4g3v0149070, Lj0g3v0259949, Lj0g3v0291739, Lj0g3v0301979, Lj0g3v0302409, Lj0g3v0346409, Lj1g3v4564780, Lj1g3v4350070, Lj1g3v1561370, Lj6g3v1463980,
Lj4g3v0149080, Lj3g3v0338910, Lj6g3v1318490, Lj0g3v0344559, Lj0g3v0052599, Lj0g3v0304779, Lj0g3v0066669, Lj0g3v0306049, Lj0g3v0025699, Lj4g3v3114870, Ljchlorog3v0015040, Lj6g3v1934010, Lj1g3v0261800, Lj1g3v0261820, Lj4g3v0213550, Lj4g3v0214420, Lj0g3v0291719, Lj4g3v2121650, Lj1g3v2063260, Lj0g3v0253679, Lj0g3v0055019, Lj0g3v0165909, Lj4g3v0120310, Lj1g3v0095040, Lj3g3v0140680,
Lj0g3v0320449, Lj0g3v0347569, Lj5g3v0642740, Lj1g3v4647630, Lj0g3v0008219, Lj4g3v0214640, Lj0g3v0027129, Lj4g3v0214410, Lj4g3v1288490, Lj4g3v2139390, Lj0g3v0326279, Lj0g3v0324919, Lj3g3v3188450, Lj2g3v0345020, Lj1g3v0261810, Lj0g3v0047659, Lj1g3v0094970, Lj4g3v2576110, Lj0g3v0143009, Lj6g3v0856580, Lj0g3v0340419, Lj4g3v0149020, Lj0g3v0027889, Lj0g3v0352009, Lj4g3v2095020,
Lj0g3v0346339, Lj4g3v0365570, Lj0g3v0325199, Lj0g3v0350759, Lj0g3v0085079, Lj4g3v0321560, Lj1g3v3704720, Lj0g3v0347989, Lj3g3v1831990, Lj0g3v0322919, Lj0g3v0306499, Lj0g3v0322609, Lj6g3v1318500, Lj0g3v0145879, Lj0g3v0336419, Lj0g3v0293289, Lj2g3v0856600, Lj0g3v0019709, Lj0g3v0292069, Lj1g3v0569170, Lj1g3v2268330, Lj0g3v0301969, Lj0g3v0312819, Lj0g3v0027169, Lj0g3v0027119,
Lj4g3v0214170, Lj0g3v0360309, Lj1g3v4103690, Lj4g3v2295760

Regulon: Lj0g3v0360709 targets
